A KEGG organism pathway
Organism: Campylobacter gracilis (Prokaryotes > Bacteria > Campylobacterota > Campylobacter)
The steps and any description are KEGG's general ones. This genome's genes are matched to them by orthology.

## Reaction sequence 1 (genes listed for only part of it)
Step 1: beta-D-Glucose 6-phosphate => D-Glucono-1,5-lactone 6-phosphate. Reaction R02736 or R10907. No gene is listed for this step.
Step 2: D-Glucono-1,5-lactone 6-phosphate => 6-Phospho-D-gluconate. Reaction R02035. No gene is listed for this step.
Step 3: 6-Phospho-D-gluconate => D-Ribulose 5-phosphate. Reaction R01528 or R10221. No gene is listed for this step.
Step 4: D-Ribulose 5-phosphate <=> D-Xylulose 5-phosphate (R01529, EC 5.1.3.1). Catalysed by ribulose-phosphate 3-epimerase: rpe (CGRAC_1687).
Step 5: From the product of step 3: D-Ribulose 5-phosphate <=> D-Ribose 5-phosphate. Reaction R01056. No gene is listed for this step.
Step 6: D-Ribose 5-phosphate + D-Xylulose 5-phosphate <=> Sedoheptulose 7-phosphate + D-Glyceraldehyde 3-phosphate. Sedoheptulose 7-phosphate + D-Glyceraldehyde 3-phosphate <=> D-Ribose 5-phosphate + D-Xylulose 5-phosphate (R01641, EC 2.2.1.1). Catalysed by transketolase: tkt (CGRAC_0256).
Step 7: Sedoheptulose 7-phosphate + D-Glyceraldehyde 3-phosphate <=> D-Erythrose 4-phosphate + D-Fructose 6-phosphate (R08575, EC 2.2.1.2). Catalysed by transaldolase: tal (CGRAC_0425).
Step 8: D-Erythrose 4-phosphate + D-Xylulose 5-phosphate <=> D-Fructose 6-phosphate + D-Glyceraldehyde 3-phosphate. D-Fructose 6-phosphate + D-Glyceraldehyde 3-phosphate <=> D-Erythrose 4-phosphate + D-Xylulose 5-phosphate (R01067, EC 2.2.1.1). Catalysed by transketolase: tkt.
Step 9: D-Fructose 6-phosphate <=> alpha-D-Glucose 6-phosphate. alpha-D-Glucose 6-phosphate <=> D-Fructose 6-phosphate (R13199, EC 5.3.1.9). Catalysed by glucose-6-phosphate isomerase: pgi (CGRAC_0571).
Step 10: alpha-D-Glucose 6-phosphate <=> beta-D-Glucose 6-phosphate (R02739, EC 5.3.1.9). Catalysed by glucose-6-phosphate isomerase: pgi.

## Further reactions
  D-Fructose 1,6-bisphosphate <=> D-Glyceraldehyde 3-phosphate. D-Fructose 1,6-bisphosphate <=> Glycerone phosphate + D-Glyceraldehyde 3-phosphate (R01068, EC 4.1.2.13). Catalysed by fructose-bisphosphate aldolase, class II: fbaA (CGRAC_0927).
  D-Ribose 5-phosphate <=> 5-Phospho-alpha-D-ribose 1-diphosphate. ATP + D-Ribose 5-phosphate <=> AMP + 5-Phospho-alpha-D-ribose 1-diphosphate (R01049, EC 2.7.6.1). Catalysed by ribose-phosphate pyrophosphokinase: prs (CGRAC_1663).
  D-Fructose 1,6-bisphosphate => D-Fructose 6-phosphate. D-Fructose 1,6-bisphosphate + H2O <=> D-Fructose 6-phosphate + Orthophosphate (R00762, EC 3.1.3.11). Catalysed by fructose-1,6-bisphosphatase I: fbp (CGRAC_0758).
  alpha-D-Glucose 6-phosphate <=> beta-D-Fructose 6-phosphate (R02740, EC 5.3.1.9). Catalysed by glucose-6-phosphate isomerase: pgi.
  alpha-D-Ribose 1-phosphate <=> D-Ribose 5-phosphate (R01057, EC 5.4.2.2). Catalysed by phosphomannomutase / phosphoglucomutase: CGRAC_1640.

This pathway is Pentose phosphate pathway - Campylobacter gracilis.
KEGG pathway cgra00030
Class: Metabolism > Carbohydrate metabolism

The pentose phosphate pathway is a process of glucose turnover that produces NADPH as reducing equivalents and pentoses as essential parts of nucleotides. There are two different phases in the pathway. One is irreversible oxidative phase in which glucose-6P is converted to ribulose-5P by oxidative decarboxylation, and NADPH is generated. The other is reversible non-oxidative phase in which phosphorylated sugars are interconverted to generate xylulose-5P, ribulose-5P, and ribose-5P. Phosphoribosyl pyrophosphate (PRPP) formed from ribose-5P is an activated compound used in the biosynthesis of histidine and purine/pyrimidine nucleotides. This pathway map also shows the Entner-Doudoroff pathway where 6-P-gluconate is dehydrated and then cleaved into pyruvate and glyceraldehyde-3P.

## Modules complete in this genome
  PRPP biosynthesis, ribose-5P => PRPP (M00005)
